L-alanine degradation II (to D-lactate)

Organism: Musa balbisiana
Source: MbalbisianaCyc enzyme list, placed on PMN pathways by enzyme name (computationally predicted pathway/genome database)

Identifier: ALACAT2-PWY
Pathway class: L-alanine Degradation
Evidence in the reference record: computational

Summary (from the reference record of this pathway):
Summary from MetaCyc: Some anaerobic bacteria can ferment amino acids. [Clostridium] propionicum can ferment L-alanine as shown in this pathway and the associated pathway link. The amino group of L-alanine is transferred to 2-oxoglutarate, resulting in the formation of pyruvate and L-glutamate. 2-oxoglutarate is regenerated by NAD-dependent glutamate dehydrogenase, producing ammonia. pyruvate is reduced to (R)-lactate ((R)-lactate), which is subsequently reduced to propanoate. Pyruvate can also be oxidized to acetate and CO2 [PMID 6586495, 12603323, 11784332]. For information about the full pathway, see L-alanine fermentation to propanoate and acetate.

Reaction steps:
1. L-alanine + 2-oxoglutarate <=> pyruvate + L-glutamate (EC 2.6.1.2; ALANINE-AMINOTRANSFERASE-RXN)
   no enzyme is linked to this step in the database
2. L-glutamate + H2O + NAD+ => 2-oxoglutarate + ammonium + NADH + H+ (EC 1.4.1.2; GLUTAMATE-DEHYDROGENASE-RXN)
   enzyme: NAD-dependent glutamate dehydrogenase, encoded by ITC1587_BCHR2_G04222, ITC1587_BCHR5_G11904
3. pyruvate + NADH + H+ <=> (R)-lactate + NAD+ (EC 1.1.1.28; DLACTDEHYDROGNAD-RXN)
   no enzyme is linked to this step in the database
   follows step 1

Genes (2): ITC1587_BCHR2_G04222, ITC1587_BCHR5_G11904
